Gut microbiome atlas model msp_0297: Selenocompound metabolism
Organism: Anaerotruncus sp. AT3 (metagenomic species pangenome msp_0297)
5 reactions.
The model file names no subsystems; reactions are grouped by the subsystem or pathway that their identifiers have in BiGG, VMH, KEGG or MetaCyc, so a group may be only a fragment of its pathway.

1. Selenomethionine methanethiol-lyase (deaminating) (rxn03263), EC 4.4.1.11
   H2O + Selenomethionine <-> NH3 + 2-Oxobutyrate + Methaneselenol  (cytosol)

2. O-Succinyl-L-homoserine succinate-lyase (adding cysteine) (rxn03383), EC 2.5.1.48
   Selenocysteine + O-Succinylhomoserine <-> Succinate + H+ + Selenocystathionine  (cytosol)

3. Selenocystathionine L-homocysteine-lyase (deaminating) (rxn03379), EC 4.4.1.8
   H2O + Selenocystathionine -> NH3 + Pyruvate + Selenohomocysteine  (cytosol)

4. O-Phosphorylhomoserine succinate-lyase (adding cysteine) (rxn06820), EC 2.5.1.48
   Selenocysteine + O-Phosphorylhomoserine <-> Phosphate + H+ + Selenocystathionine  (cytosol)

5. Hydrogen selenide:NADP+ oxidoreductase (rxn11571), EC 1.8.1.-
   3 NADPH + 3 H+ + Selenite -> 3 H2O + 3 NADP + Selenide  (cytosol)